# Cellular respiration > glycolysis > cytosolic glycolysis > phosphofructokinase activities > pyrophosphate-dependent phosphofructokinase

Organism: Erigeron canadensis
Source: MapMan bin assignment (PLAZA 5.0)

Genes assigned to this bin (4):
- ECA232G2106
- ECA234G4191
- ECA240G3718
- ECA233G0383

Identifier: 2.1.1.1.2
Parent bin: Cellular respiration > glycolysis > cytosolic glycolysis > phosphofructokinase activities
